Organism: Sus scrofa
Source: Rat Genome Database Pathway Ontology annotations
Evidence codes: ISO sequence orthology

Genes annotated directly (4):
- SLC2A1 (solute carrier family 2 member 1): ISO PMID:15449578
- SLC2A2 (solute carrier family 2 member 2): ISO PMID:15449578
- SLC2A3 (solute carrier family 2 member 3): ISO PMID:15320870; ISO PMID:15449578
- SLC2A4 (solute carrier family 2 member 4): ISO PMID:15449578

Further genes annotated to more specific terms (72):
PLEKHG4, STXBP4, PRKCZ, STX4, SSH1, PPP1CC, CALM3, MYO5B, PPP1R3A, KIF5B, MYO5A, YWHAE, ACTR3, YWHAG, GYS1, GSK3B, TIAM1, INSR, SNAP23, PAK1, CFL1, RAB5A, RAB4A, DENND4B, RAB3IP,
CRK, TBC1D4, PRKCI, INS, CYFIP1, VAMP2, DENND1C, ARPC5, ARPC1A, SFN, ACTR2, CBL, YWHAQ, RAB8B, YWHAH, ARPC2, RAC1, RAB10, CALM2, KIF3A, DENND4A, RHOQ, YWHAZ, RAPGEF1, ASIP,
MYO1C, LNPEP, RAB11A, DENND4C, RAB14, SORBS1, YWHAB, RAB13, ARPC4, AKT1, ARPC3, LIMK1, STXBP3, AKT2, RAB8A, PREX1, RAB2A, BAIAP2, TBC1D1, ARPC1B, CALM1, TRIP10

Pathway: facilitative sugar transporter mediated glucose transport pathway
The GLUT family contains 14 members in mammals which can be grouped into 3 classes based on sequence similarities. The members of group I (best characterized) and of group III transporters facilitate glucose transport.
Identifier: PW:0000560
Parent terms: is a glucose transport pathway
Child terms with annotated genes: insulin responsive facilitative sugar transporter mediated glucose transport pathway (73); altered facilitative sugar transporter mediated glucose transport pathway (2)
